Siroheme biosynthesis in Candidatus Phaeomarinibacter ectocarpi

Class: Porphyrin-containing compound metabolism. Proteins placed by automatic annotation (unreviewed entries).

Sub-pathway: sirohydrochlorin from precorrin-2
Step 1 of 1: precorrin-2 dehydrogenase (EC 1.3.1.76). Genes: BN1012_Phect3262 (X5MHY1)
  precorrin-2 + NAD(+) = sirohydrochlorin + NADH + 2 H(+) [RHEA:15613]

Not placed at a step:
Other members. Genes: BN1012_Phect2519 (X5ME77)
